Cellular respiration > oxidative phosphorylation > NADH dehydrogenase complex > module Q (electron output) > component NQO9/TYKY
Oryza sativa ssp. indica, MapMan bin assignment (PLAZA 5.0)

Identifier: 2.4.1.2.4
Parent bin: Cellular respiration > oxidative phosphorylation > NADH dehydrogenase complex > module Q (electron output)

Genes assigned to this bin (1):
- OsR498G0307132600.01
